Organism: Lupinus angustifolius

Inferred computationally, by protein orthology, from the curated rice pathway; names of forms and residue numbers follow that pathway's proteins.

Steps (the source gives no order):

1. Translocation of FDML1:FDML2 heterodimer
FDML1:FDML2 heterodimer -> FDML1:FDML2 heterodimer
Takes place in: cytosol
Where:
  FDML1:FDML2 heterodimer = complex of Homologues of FDML1, Ghost homologue of FDML2
  Homologues of FDML1 = any of LOC109356742, LOC109351073, TanjilG_09908, LOC109329871

2. Translocation of Hd3a:14-3-3 protein heterotetramer
Hd3a:GF14C heterotetramer -> Hd3a:GF14C heterotetramer
Takes place in: cytosol
Where:
  Hd3a:GF14C heterotetramer = complex of 2 LOC109356523, 2 Ghost homologue of Hd3a

Genes (5): LOC109329871, LOC109351073, LOC109356523, LOC109356742, TanjilG_09908

Pathway: Flower development
Plant Reactome R-LAN-9609102; GO: flower development (GO:0009908)

Parent pathway: Reproductive structure development